Organism: Ceratophyllum demersum
Source: MapMan bin assignment (PLAZA 5.0)

Genes assigned to this bin (13):
CDE06G2123, CDE12G0282, CDE05G0008, CDE06G2072, CDE01G0678, CDE06G2784, CDE10G0322, CDE02G2398, CDE04G0540, CDE10G1201, CDE12G0619, CDE04G0157, CDE01G0182

MapMan bin: Solute transport > carrier-mediated transport > APC superfamily > potassium cation transporter (HAK/KUP/KT)
Identifier: 24.2.3.11
Parent bin: Solute transport > carrier-mediated transport > APC superfamily
